A KEGG organism pathway
Organism: Mycolicibacterium vaccae (Prokaryotes > Bacteria > Actinomycetota > Mycolicibacterium)
Genes are placed on KEGG's reference pathway by orthology. The organism may not use every step.

Genes:
* secY (MYVA_1155): preprotein translocase subunit SecY [K03076]
* secE (MYVA_1043): preprotein translocase subunit SecE [K03073]
* secG (MYVA_2611): preprotein translocase subunit SecG [K03075]
* secD (MYVA_2487): preprotein translocase subunit [K03072]
* secF (MYVA_2488): preprotein translocase subunit [K03074]
* yajC (MYVA_2486): preprotein translocase subunit YajC [K03210]
* oxaA (MYVA_6003): preprotein translocase subunit YidC [K03217]
* secA (MYVA_1502): preprotein translocase subunit SecA [K03070; EC 7.4.2.8]
* MYVA_2918: preprotein translocase subunit SecA [K03070; EC 7.4.2.8]
* MYVA_2065: signal recognition particle protein [K03106; EC 3.6.5.4]
* ftsY (MYVA_2061): cell division protein FtsY [K03110]
* MYVA_3493: membrane protein [K01551; EC 7.3.2.7, 7.3.-.-]
* tatA (MYVA_3353): preprotein translocase subunit TatA [K03116]
* MYVA_4269: translocase [K03117]
* tatC (MYVA_3352): preprotein translocase subunit TatC [K03118]
* lepB (MYVA_2078): signal peptidase I [K03100; EC 3.4.21.89]
* lspA (MYVA_2669): peptidase A8 [K03101; EC 3.4.23.36]

The pathway described above: Protein export - Mycolicibacterium vaccae
KEGG pathway mvq03060
Class: Genetic Information Processing > Folding, sorting and degradation
